Organism: Staphylococcus simiae CCM 7213 = CCUG 51256. Proteins placed by automatic annotation (unreviewed entries).

Member: molybdopterin molybdotransferase (EC 2.10.1.1). Genes: SS7213T_01246 (G5JFN5)
  adenylyl-molybdopterin + molybdate = Mo-molybdopterin + AMP + H(+) [RHEA:35047]
Member: GTP 3',8-cyclase (EC 4.1.99.22). Genes: moaA (SS7213T_01221, G5JFN0)
  GTP + AH2 + S-adenosyl-L-methionine = (8S)-3',8-cyclo-7,8-dihydroguanosine 5'-triphosphate + 5'-deoxyadenosine + L-methionine + A + H(+) [RHEA:49576]
Member: cyclic pyranopterin monophosphate synthase (EC 4.6.1.17). Genes: moaC (SS7213T_01251, G5JFN6)
  (8S)-3',8-cyclo-7,8-dihydroguanosine 5'-triphosphate = cyclic pyranopterin phosphate + diphosphate [RHEA:49580]
Other members. Genes: SS7213T_01231 (G5JFN2), SS7213T_01256 (G5JFN7)

Pathway: molybdopterin biosynthesis (cofactor biosynthesis) in Staphylococcus simiae CCM 7213 = CCUG 51256.
